One subsystem of EMBL GEMs Neisseria arctica KH1503, a genome-scale metabolic model of Neisseria arctica KH1503: 3 reactions and 3 genes.
The model file names no subsystems; reactions are grouped by the subsystem or pathway that their identifiers have in BiGG, VMH, KEGG or MetaCyc, so a group may be only a fragment of its pathway.

1. 2 Methylprop 2 enoyl CoA  2 Methylbut 2 enoyl CoA, EC 4.2.1.17
   H2O + Trans-2-Methylbut-2-enoyl-CoA <-> (S)-3-Hydroxy-2-methylbutyryl-CoA  (cytosol)

2. 3 hydroxyacyl CoA dehydrogenase  2 Methylacetoacetyl CoA, EC 1.1.1.35
   NAD+ + (S)-3-Hydroxy-2-methylbutyryl-CoA <-> H+ + NADH + 2-Methyl-3-acetoacetyl-CoA  (cytosol)
   Genes: WP_047759963.1

3. 2-Methylacetyl-CoA thiolase, EC 2.3.1.9
   CoA + 2-Methyl-3-acetoacetyl-CoA -> Acetyl-CoA + Propanoyl-CoA  (cytosol)
   Genes: WP_047759962.1 or WP_047761639.1

Subsystem: Valine, leucine and isoleucine degradation